mhc1lba
Organism: Danio rerio

Receptors in cell-cell communication lists:
- KLRK1_HCST: listed by CellChatDB; NKG2D signalling; cell-cell contact; PMID 24223577